EMBL GEMs Lactobacillus acetotolerans NBRC 13120: Nucleotides and nucleic acids
Organism: Lactobacillus acetotolerans NBRC 13120
6 reactions and 2 genes.
The model file names no subsystems; reactions are grouped by the subsystem or pathway that their identifiers have in BiGG, VMH, KEGG or MetaCyc, so a group may be only a fragment of its pathway.

1. Deoxycytidine kinase, EC 2.7.1.145, 2.7.1.213, 2.7.1.74
   ATP + Deoxycytidine → ADP + DCMP + H+  (cytosol)
   Genes: LA749_RS08140

2. NAD kinase  GTP, EC 2.7.1.23
   GTP + NAD+ → GDP + H+ + NADP+  (cytosol)
   Genes: WP_060459646.1

3. NAD kinase  dATP, EC 2.7.1.23
   DATP + NAD+ → DADP + H+ + NADP+  (cytosol)
   Genes: WP_060459646.1

4. NAD kinase  dGTP, EC 2.7.1.23
   DGTP + NAD+ → DGDP + H+ + NADP+  (cytosol)
   Genes: WP_060459646.1

5. NAD kinase  dCTP, EC 2.7.1.23
   DCTP + NAD+ → DCDP + H+ + NADP+  (cytosol)
   Genes: WP_060459646.1

6. NAD kinase  dTTP, EC 2.7.1.23
   DTTP + NAD+ → DTDP + H+ + NADP+  (cytosol)
   Genes: WP_060459646.1